Tyrosine metabolism in Methyloglobulus morosus KoM1
Subsystem of EMBL GEMs Methyloglobulus morosus KoM1, a genome-scale metabolic model of Methyloglobulus morosus KoM1. It holds 6 reactions and 4 genes.
The model file names no subsystems; reactions are grouped by the subsystem or pathway that their identifiers have in BiGG, VMH, KEGG or MetaCyc, so a group may be only a fragment of its pathway.

reaction | equation | compartment | EC | gene rule | PMID
4 Hydroxyphenylpyruvateoxygen oxidoreductase | 3-(4-Hydroxyphenyl)pyruvate + O2 -> CO2 + Homogentisate | cytosol | 1.13.11.27 | WP_023493232.1 | -
Homogentisateoxygen 1 2 oxidoreductase  decyclizing | O2 + Homogentisate -> H+ + 4 Maleylacetoacetate | cytosol | 1.13.11.5 | - | -
Maleylacetoacetate isomerase | 4 Maleylacetoacetate -> 4 Fumarylacetoacetate | cytosol | 5.2.1.2 | WP_036306478.1 | -
Fumarylacetoacetase | H2O + 4 Fumarylacetoacetate -> Acetoacetate + Fumarate + H+ | cytosol | 3.7.1.2 | - | -
5 carboxymethyl 2 hydroxymuconate delta isomerase | 5-Carboxymethyl-2-hydroxymuconate -> 5-Carboxy-2-oxohept-3-enedioate | cytosol | 5.3.3.10 | - | -
2-hydroxyhepta-2,4-diene-1,7-dioate isomerase | 2-Hydroxyhepta-2-4-dienedioate <-> 2-Oxohept-3-ene-1,7-dioate | cytosol | - | WP_023493308.1 or WP_023496026.1 | -

Genes: WP_023493232.1, WP_023493308.1, WP_023496026.1, WP_036306478.1